# Tryptophan metabolism - Cryptococcus depauperatus
KEGG pathway cdep00380
Organism: Cryptococcus depauperatus (Eukaryotes > Fungi > Basidiomycetes > Tremellomycetes)
Projected from a reference pathway through KEGG orthologs, so not all of it need apply to this organism.
Class: Metabolism > Amino acid metabolism

Tryptophan metabolism, tryptophan => kynurenine => 2-aminomuconate (module M00038, partly present):
1. L-Tryptophan => L-Formylkynurenine. L-Tryptophan + Oxygen <=> L-Formylkynurenine (R00678, EC 1.13.11.52). Catalysed by indoleamine 2,3-dioxygenase: L203_105557 (91089766).
2. L-Formylkynurenine => L-Kynurenine. Reaction R01959. No gene is listed for this step.
3. L-Kynurenine => 3-Hydroxy-L-kynurenine. L-Kynurenine + Oxygen + NADPH + H+ <=> 3-Hydroxy-L-kynurenine + NADP+ + H2O (R01960, EC 1.14.13.9). Catalysed by kynurenine 3-monooxygenase: L203_101014 (91085228).
4. 3-Hydroxy-L-kynurenine => 3-Hydroxyanthranilate. 3-Hydroxy-L-kynurenine + H2O <=> 3-Hydroxyanthranilate + L-Alanine (R02668, EC 3.7.1.3). Catalysed by kynureninase: L203_100997 (91085211).
5. 3-Hydroxyanthranilate => 2-Amino-3-carboxymuconate semialdehyde. 3-Hydroxyanthranilate + Oxygen <=> 2-Amino-3-carboxymuconate semialdehyde (R02665, EC 1.13.11.6). Catalysed by 3-hydroxyanthranilate 3,4-dioxygenase: L203_101711 (91085924).
6. 2-Amino-3-carboxymuconate semialdehyde => 2-Aminomuconate semialdehyde. Reaction R04323. No gene is listed for this step.
7. 2-Aminomuconate semialdehyde => 2-Aminomuconate. Reaction R03889. No gene is listed for this step.

Further reactions:
* 5-Hydroxy-L-tryptophan => Serotonin. 5-Hydroxy-L-tryptophan <=> Serotonin + CO2 (R02701, EC 4.1.1.28). Catalysed by aromatic-L-amino-acid/L-tryptophan decarboxylase: L203_105911 (91090119).
* L-Tryptophan => Tryptamine. L-Tryptophan <=> Tryptamine + CO2 (R00685, EC 4.1.1.105, 4.1.1.28). Catalysed by aromatic-L-amino-acid/L-tryptophan decarboxylase: L203_105911.
* 3-Hydroxyanthranilate => Cinnavalininate. 2 3-Hydroxyanthranilate + 4 Oxygen <=> Cinnavalininate + 2 Superoxide + 2 Hydrogen peroxide + 2 H+ (R02670, EC 1.11.1.6). Catalysed by catalase: L203_100964 (91085178).
* Indole-3-acetaldehyde => Indole-3-acetate. Indole-3-acetaldehyde + NAD+ + H2O <=> Indole-3-acetate + NADH + H+ (R02678, EC 1.2.1.3). Catalysed by aldehyde dehydrogenase (NAD+): L203_101206 (91085420), L203_103783 (91087993), L203_106424 (91090632); aldehyde dehydrogenase family 7 member A1: L203_104802 (91089011).
* (Indol-3-yl)acetamide => Indole-3-acetate. (Indol-3-yl)acetamide + H2O <=> Indole-3-acetate + Ammonia (R03096, EC 3.5.1.4). Catalysed by amidase: L203_105308 (91089517), L203_105894 (91090102), L203_106233 (91090441).
* L-Tryptophan => Indolepyruvate. L-Tryptophan + 2-Oxoglutarate <=> Indolepyruvate + L-Glutamate (R00684, EC 2.6.1.27). Catalysed by tryptophan aminotransferase: L203_103005 (91087216).
* L-Formylkynurenine => Formylanthranilate. L-Formylkynurenine + H2O <=> Formylanthranilate + L-Alanine (R03936, EC 3.7.1.3). Catalysed by kynureninase: L203_100997.
* L-Kynurenine => Anthranilate. L-Kynurenine + H2O <=> Anthranilate + L-Alanine (R00987, EC 3.7.1.3). Catalysed by kynureninase: L203_100997.
* L-Kynurenine => 4-(2-Aminophenyl)-2,4-dioxobutanoate. L-Kynurenine + 2-Oxoglutarate <=> 4-(2-Aminophenyl)-2,4-dioxobutanoate + L-Glutamate (R01956, EC 2.6.1.7). Catalysed by kynurenine aminotransferase: L203_103287 (91087498).
* 3-Hydroxy-L-kynurenine => 4-(2-Amino-3-hydroxyphenyl)-2,4-dioxobutanoate. 3-Hydroxy-L-kynurenine + 2-Oxoglutarate <=> 4-(2-Amino-3-hydroxyphenyl)-2,4-dioxobutanoate + L-Glutamate (R04171, EC 2.6.1.7). Catalysed by kynurenine aminotransferase: L203_103287.
* 2-Oxoadipate => Glutaryl-CoA. 2-Oxoadipate + CoA + NAD+ <=> Glutaryl-CoA + CO2 + NADH + H+ (R01933, EC 1.2.1.-). Catalysed by dihydrolipoyl dehydrogenase: L203_103905 (91088115); 2-oxoglutarate dehydrogenase E2 component (dihydrolipoamide succinyltransferase): L203_104245 (91088455).
* Glutaryl-CoA => Crotonoyl-CoA. Glutaryl-CoA + Electron-transferring flavoprotein <=> Crotonoyl-CoA + Reduced electron-transferring flavoprotein + CO2 (R02488, EC 1.3.8.6). Catalysed by glutaryl-CoA dehydrogenase: L203_101539 (91085752).
* Crotonoyl-CoA => (S)-3-Hydroxybutanoyl-CoA. (S)-3-Hydroxybutanoyl-CoA <=> Crotonoyl-CoA + H2O (R03026, EC 4.2.1.17). Catalysed by enoyl-CoA hydratase: L203_102919 (91087130).
* (S)-3-Hydroxybutanoyl-CoA => Acetoacetyl-CoA. (S)-3-Hydroxybutanoyl-CoA + NAD+ <=> Acetoacetyl-CoA + NADH + H+ (R01975, EC 1.1.1.35). Catalysed by 3-hydroxyacyl-CoA dehydrogenase: L203_106073 (91090281).
* Acetoacetyl-CoA => Acetyl-CoA. 2 Acetyl-CoA <=> CoA + Acetoacetyl-CoA (R00238, EC 2.3.1.9). Catalysed by acetyl-CoA C-acetyltransferase: L203_100802 (91085016).
* 5-Hydroxy-L-tryptophan => 5-Hydroxyindolepyruvate. 5-Hydroxy-L-tryptophan + 2-Oxoglutarate <=> 5-Hydroxyindolepyruvate + L-Glutamate (R02700, EC 2.6.1.27). Catalysed by tryptophan aminotransferase: L203_103005.
* 5-Hydroxy-L-tryptophan => 5-Hydroxy-N-formylkynurenine. 5-Hydroxy-L-tryptophan + Oxygen <=> 5-Hydroxy-N-formylkynurenine (R02702, EC 1.13.11.52). Catalysed by indoleamine 2,3-dioxygenase: L203_105557.
* 5-Hydroxykynurenine => 5-Hydroxykynurenamine. 5-Hydroxykynurenamine + CO2 <=> 5-Hydroxykynurenine (R04909, EC 4.1.1.28). Catalysed by aromatic-L-amino-acid/L-tryptophan decarboxylase: L203_105911.
* 5-Hydroxyindoleacetaldehyde => 5-Hydroxyindoleacetate. 5-Hydroxyindoleacetaldehyde + NAD+ + H2O <=> 5-Hydroxyindoleacetate + H+ + NADH (R04903, EC 1.2.1.3). Catalysed by aldehyde dehydrogenase (NAD+): L203_101206, L203_103783, L203_106424; aldehyde dehydrogenase family 7 member A1: L203_104802.
* Serotonin => Formyl-5-hydroxykynurenamine. Serotonin + Oxygen <=> Formyl-5-hydroxykynurenamine (R02909, EC 1.13.11.52). Catalysed by indoleamine 2,3-dioxygenase: L203_105557.
* Melatonin => Formyl-N-acetyl-5-methoxykynurenamine. Melatonin + Oxygen <=> Formyl-N-acetyl-5-methoxykynurenamine (R03628, EC 1.13.11.52). Catalysed by indoleamine 2,3-dioxygenase: L203_105557.
